Calvin cycle in Planktothrix paucivesiculata PCC 9631

Class: Carbohydrate biosynthesis. Proteins placed by automatic annotation (unreviewed entries).

Member: fructose-bisphosphatase (EC 3.1.3.11); sedoheptulose-bisphosphatase (EC 3.1.3.37). Genes: PL9631_420019 (A0A7Z9DYR3)
  beta-D-fructose 1,6-bisphosphate + H2O = beta-D-fructose 6-phosphate + phosphate [RHEA:11064]
  D-sedoheptulose 1,7-bisphosphate + H2O = D-sedoheptulose 7-phosphate + phosphate [RHEA:17461]
